Calmodulin-like protein 6 (Calmodulin, CALM, UniProt Q2KJE6)

Organism: Bos taurus

Function
Calmodulin mediates the control of a large number of enzymes, ion channels, aquaporins and other proteins by Ca(2+). Among the enzymes to be stimulated by the calmodulin-Ca(2+) complex are a number of protein kinases and phosphatases. Together with CCP110 and centrin, is involved in a genetic pathway that regulates the centrosome cycle and progression through cytokinesis (By similarity).

Regulation
Calcium activates (+) Calmodulin-like protein 6
Calmodulin-like protein 6 activates (+) Ternary complex (LRRC7, CAMK2a, ACTN4)